One subsystem of EMBL GEMs Sulfobacillus thermosulfidooxidans DSM 9293, a genome-scale metabolic model of Sulfobacillus thermosulfidooxidans DSM 9293: 127 reactions and 11 genes.
The model file names no subsystems; reactions are grouped by the subsystem or pathway that their identifiers have in BiGG, VMH, KEGG or MetaCyc, so a group may be only a fragment of its pathway.

1. Acyl-(acyl carrier protein):phosphate acyltransferase (C12:0)
   Dodecanoyl-ACP (n-C12:0ACP) + H+ + Phosphate → Acyl carrier protein + Dodecanoly-phosphate (n-C12:0)  (cytosol)
   Genes: WP_076007184.1

2. Acyl-phosphate:glycerol-3-phosphate acyltransferase (C12:0)
   Dodecanoly-phosphate (n-C12:0) + Glycerol 3-phosphate → 1-dodecanoyl-sn-glycerol 3-phosphate + H+ + Phosphate  (cytosol)
   Genes: WP_020373933.1

3. 1-tetradecanoyl-sn-glycerol 3-phosphate O-acyltransferase (n-C12:0), EC 2.3.1.51
   1-dodecanoyl-sn-glycerol 3-phosphate + Dodecanoyl-ACP (n-C12:0ACP) → Acyl carrier protein + 1,2-didodecanoyl-sn-glycerol 3-phosphate  (cytosol)

4. CDP-diacylglycerol synthetase (n-C12:0), EC 2.7.7.41
   CTP + H+ + 1,2-didodecanoyl-sn-glycerol 3-phosphate → CDP-1,2-didodecanoylglycerol + Diphosphate  (cytosol)
   Genes: WP_020373074.1

5. Phosphatidylglycerol synthase (n-C12:0), EC 2.7.8.5
   CDP-1,2-didodecanoylglycerol + Glycerol 3-phosphate → CMP + H+ + Phosphatidylglycerophosphate (didodecanoyl, n-C12:0)  (cytosol)
   Genes: WP_084661712.1

6. Phosphatidylserine syntase (n-C12:0), EC 2.7.8.8
   CDP-1,2-didodecanoylglycerol + L-Serine → CMP + H+ + Phosphatidylserine (didodecanoyl, n-C12:0)  (cytosol)

7. Phosphatidylserine decarboxylase (n-C12:0), EC 4.1.1.65
   H+ + Phosphatidylserine (didodecanoyl, n-C12:0) → CO2 + Phosphatidylethanolamine (didodecanoyl, n-C12:0)  (cytosol)

8. Acylphosphatase (C12:0)
   Dodecanoly-phosphate (n-C12:0) + H2O → Dodecanoate (n-C12:0) + 2 H+ + Phosphate  (cytosol)
   Genes: WP_020373226.1

9. 2-acyl-glycerophospho-glycerol acyltransferase (n-C12:0)
   2-Acyl-sn-glycero-3-phosphoglycerol (n-C12:0) + ATP + Dodecanoate (n-C12:0) → AMP + Phosphatidylglycerol (didodecanoyl, n-C12:0) + Diphosphate  (cytosol)

10. Acyl-(acyl carrier protein):phosphate acyltransferase (C14:0)
   H+ + Myristoyl-ACP (n-C14:0ACP) + Phosphate → Acyl carrier protein + Tetradecanoyl-phosphate (n-C14:0)  (cytosol)
   Genes: WP_076007184.1

11. Acyl-phosphate:glycerol-3-phosphate acyltransferase (C14:0)
   Glycerol 3-phosphate + Tetradecanoyl-phosphate (n-C14:0) → 1-tetradecanoyl-sn-glycerol 3-phosphate + H+ + Phosphate  (cytosol)
   Genes: WP_020373933.1

12. 1-tetradecanoyl-sn-glycerol 3-phosphate O-acyltransferase (n-C14:0), EC 2.3.1.51
   1-tetradecanoyl-sn-glycerol 3-phosphate + Myristoyl-ACP (n-C14:0ACP) → Acyl carrier protein + 1,2-ditetradecanoyl-sn-glycerol 3-phosphate  (cytosol)

13. CDP-diacylglycerol synthetase (n-C14:0), EC 2.7.7.41
   CTP + H+ + 1,2-ditetradecanoyl-sn-glycerol 3-phosphate → CDP-1,2-ditetradecanoylglycerol + Diphosphate  (cytosol)
   Genes: WP_020373074.1

14. Phosphatidylglycerol synthase (n-C14:0)
   CDP-1,2-ditetradecanoylglycerol + Glycerol 3-phosphate → CMP + H+ + Phosphatidylglycerophosphate (ditetradecanoyl, n-C14:0)  (cytosol)
   Genes: WP_084661712.1

15. Acylphosphatase (C14:0)
   H2O + Tetradecanoyl-phosphate (n-C14:0) → 2 H+ + Phosphate + Tetradecanoate (n-C14:0)  (cytosol)
   Genes: WP_020373226.1

16. 2-acyl-glycerophospho-ethanolamine acyltransferase (n-C14:0)
   2-Acyl-sn-glycero-3-phosphoethanolamine (n-C14:0) + ATP + Tetradecanoate (n-C14:0) → AMP + Phosphatidylethanolamine (ditetradecanoyl, n-C14:0) + Diphosphate  (cytosol)

17. 2-acyl-glycerophospho-glycerol acyltransferase (n-C14:0)
   2-Acyl-sn-glycero-3-phosphoglycerol (n-C14:0) + ATP + Tetradecanoate (n-C14:0) → AMP + Phosphatidylglycerol (ditetradecanoyl, n-C14:0) + Diphosphate  (cytosol)

18. Acyl-(acyl carrier protein):phosphate acyltransferase (C14:1)
   H+ + Phosphate + Cis-tetradec-7-enoyl-[acyl-carrier protein] (n-C14:1) → Acyl carrier protein + Tetradecanoyl-phosphate (n-C14:1)  (cytosol)
   Genes: WP_076007184.1

19. Acylphosphatase (C14:1)
   H2O + Tetradecanoyl-phosphate (n-C14:1) → 2 H+ + Phosphate + Tetradecenoate (n-C14:1)  (cytosol)
   Genes: WP_020373226.1

20. 2-acyl-glycerophospho-ethanolamine acyltransferase (n-C14:1)
   2-Acyl-sn-glycero-3-phosphoethanolamine (n-C14:1) + ATP + Tetradecenoate (n-C14:1) → AMP + Phosphatidylethanolamine (ditetradec-7-enoyl, n-C14:1) + Diphosphate  (cytosol)

21. 2-acyl-glycerophospho-glycerol acyltransferase (n-C14:1)
   2-Acyl-sn-glycero-3-phosphoglycerol (n-C14:1) + ATP + Tetradecenoate (n-C14:1) → AMP + Phosphatidylglycerol (ditetradec-7-enoyl, n-C14:1) + Diphosphate  (cytosol)

22. Acyl-(acyl carrier protein):phosphate acyltransferase (C16:0)
   H+ + Palmitoyl-ACP (n-C16:0ACP) + Phosphate → Acyl carrier protein + Hexadecanoyl-phosphate (n-C16:0)  (cytosol)
   Genes: WP_076007184.1

23. Acyl-phosphate:glycerol-3-phosphate acyltransferase (C16:0)
   Glycerol 3-phosphate + Hexadecanoyl-phosphate (n-C16:0) → 1-hexadecanoyl-sn-glycerol 3-phosphate + H+ + Phosphate  (cytosol)
   Genes: WP_020373933.1

24. 1-hexadecanoyl-sn-glycerol 3-phosphate O-acyltransferase (n-C16:0), EC 2.3.1.51
   1-hexadecanoyl-sn-glycerol 3-phosphate + Palmitoyl-ACP (n-C16:0ACP) → Acyl carrier protein + 1,2-dihexadecanoyl-sn-glycerol 3-phosphate  (cytosol)
   Genes: WP_020373128.1

25. CDP-diacylglycerol synthetase (n-C16:0), EC 2.7.7.41
   CTP + H+ + 1,2-dihexadecanoyl-sn-glycerol 3-phosphate → CDP-1,2-dihexadecanoylglycerol + Diphosphate  (cytosol)
   Genes: WP_020373074.1

26. Phosphatidylglycerol synthase (n-C16:0), EC 2.7.8.5
   CDP-1,2-dihexadecanoylglycerol + Glycerol 3-phosphate → CMP + H+ + Phosphatidylglycerophosphate (dihexadecanoyl, n-C16:0)  (cytosol)
   Genes: WP_084661712.1

27. Acylphosphatase (C16:0)
   H2O + Hexadecanoyl-phosphate (n-C16:0) → 2 H+ + Hexadecanoate (n-C16:0) + Phosphate  (cytosol)
   Genes: WP_020373226.1

28. 2-acyl-glycerophospho-ethanolamine acyltransferase (n-C16:0), EC 2.3.1.40
   2-Acyl-sn-glycero-3-phosphoethanolamine (n-C16:0) + ATP + Hexadecanoate (n-C16:0) → AMP + Phosphatidylethanolamine (dihexadecanoyl, n-C16:0) + Diphosphate  (cytosol)

29. 2-acyl-glycerophospho-glycerol acyltransferase (n-C16:0)
   2-Acyl-sn-glycero-3-phosphoglycerol (n-C16:0) + ATP + Hexadecanoate (n-C16:0) → AMP + Phosphatidylglycerol (dihexadecanoyl, n-C16:0) + Diphosphate  (cytosol)

30. Acyl-(acyl carrier protein):phosphate acyltransferase (C16:1)
   H+ + Cis-hexadec-9-enoyl-[acyl-carrier protein] (n-C16:1) + Phosphate → Acyl carrier protein + Hexadecanoyl-phosphate (n-C16:1)  (cytosol)
   Genes: WP_076007184.1

31. Acyl-phosphate:glycerol-3-phosphate acyltransferase (C16:1)
   Glycerol 3-phosphate + Hexadecanoyl-phosphate (n-C16:1) → 1-hexadec-9-enoyl-sn-glycerol 3-phosphate + H+ + Phosphate  (cytosol)
   Genes: WP_020373933.1

32. 1-hexadec-7-enoyl-sn-glycerol 3-phosphate O-acyltransferase (n-C16:1), EC 2.3.1.51
   1-hexadec-9-enoyl-sn-glycerol 3-phosphate + Cis-hexadec-9-enoyl-[acyl-carrier protein] (n-C16:1) → Acyl carrier protein + 1,2-dihexadec-9-enoyl-sn-glycerol 3-phosphate  (cytosol)
   Genes: WP_020373128.1

33. CDP-diacylglycerol synthetase (n-C16:1), EC 2.7.7.41
   CTP + H+ + 1,2-dihexadec-9-enoyl-sn-glycerol 3-phosphate → CDP-1,2-dihexadec-9-enoylglycerol + Diphosphate  (cytosol)
   Genes: WP_020373074.1

34. Phosphatidylglycerol synthase (n-C16:1), EC 2.7.8.5
   CDP-1,2-dihexadec-9-enoylglycerol + Glycerol 3-phosphate → CMP + H+ + Phosphatidylglycerophosphate (dihexadec-9-enoyl, n-C16:1)  (cytosol)
   Genes: WP_084661712.1

35. Acylphosphatase (C16:1)
   H2O + Hexadecanoyl-phosphate (n-C16:1) → 2 H+ + Hexadecenoate (n-C16:1) + Phosphate  (cytosol)
   Genes: WP_020373226.1

36. 2-acyl-glycerophospho-ethanolamine acyltransferase (n-C16:1)
   2-Acyl-sn-glycero-3-phosphoethanolamine (n-C16:1) + ATP + Hexadecenoate (n-C16:1) → AMP + Phosphatidylethanolamine (dihexadec-9enoyl, n-C16:1) + Diphosphate  (cytosol)

37. 2-acyl-glycerophospho-glycerol acyltransferase (n-C16:1)
   2-Acyl-sn-glycero-3-phosphoglycerol (n-C16:1) + ATP + Hexadecenoate (n-C16:1) → AMP + Phosphatidylglycerol (dihexadec-9-enoyl, n-C16:1) + Diphosphate  (cytosol)

38. Acyl-(acyl carrier protein):phosphate acyltransferase (C18:0)
   H+ + Octadecanoyl-ACP (n-C18:0ACP) + Phosphate → Acyl carrier protein + Octadecanoyl-phosphate (n-C18:0)  (cytosol)
   Genes: WP_076007184.1

39. Acyl-phosphate:glycerol-3-phosphate acyltransferase (C18:0)
   Glycerol 3-phosphate + Octadecanoyl-phosphate (n-C18:0) → 1-octadecanoyl-sn-glycerol 3-phosphate + H+ + Phosphate  (cytosol)
   Genes: WP_020373933.1

40. 1-octadecanoyl-sn-glycerol 3-phosphate O-acyltransferase (n-C18:0), EC 2.3.1.51
   1-octadecanoyl-sn-glycerol 3-phosphate + Octadecanoyl-ACP (n-C18:0ACP) → Acyl carrier protein + 1,2-dioctadecanoyl-sn-glycerol 3-phosphate  (cytosol)
   Genes: WP_020373128.1

41. CDP-diacylglycerol synthetase (n-C18:0), EC 2.7.7.41
   CTP + H+ + 1,2-dioctadecanoyl-sn-glycerol 3-phosphate → CDP-1,2-dioctadecanoylglycerol + Diphosphate  (cytosol)
   Genes: WP_020373074.1

42. Phosphatidylglycerol synthase (n-C18:0), EC 2.7.8.5
   CDP-1,2-dioctadecanoylglycerol + Glycerol 3-phosphate → CMP + H+ + Phosphatidylglycerophosphate (dioctadecanoyl, n-C18:0)  (cytosol)
   Genes: WP_084661712.1

43. Acylphosphatase (C18:0)
   H2O + Octadecanoyl-phosphate (n-C18:0) → 2 H+ + Octadecanoate (n-C18:0) + Phosphate  (cytosol)
   Genes: WP_020373226.1

44. 2-acyl-glycerophospho-ethanolamine acyltransferase (n-C18:0), EC 2.3.1.40
   2-Acyl-sn-glycero-3-phosphoethanolamine (n-C18:0) + ATP + Octadecanoate (n-C18:0) → AMP + Phosphatidylethanolamine (dioctadecanoyl, n-C18:0) + Diphosphate  (cytosol)

45. 2-acyl-glycerophospho-glycerol acyltransferase (n-C18:0)
   2-Acyl-sn-glycero-3-phosphoglycerol (n-C18:0) + ATP + Octadecanoate (n-C18:0) → AMP + Phosphatidylglycerol (dioctadecanoyl, n-C18:0) + Diphosphate  (cytosol)

46. Acyl-(acyl carrier protein):phosphate acyltransferase (C18:1)
   H+ + Cis-octadec-11-enoyl-[acyl-carrier protein] (n-C18:1) + Phosphate → Acyl carrier protein + Octadecanoyl-phosphate (n-C18:1)  (cytosol)
   Genes: WP_076007184.1

47. Acyl-phosphate:glycerol-3-phosphate acyltransferase (C18:1)
   Glycerol 3-phosphate + Octadecanoyl-phosphate (n-C18:1) → 1-octadec-11-enoyl-sn-glycerol 3-phosphate + H+ + Phosphate  (cytosol)
   Genes: WP_020373933.1

48. 1-octadec-7-enoyl-sn-glycerol 3-phosphate O-acyltransferase (n-C18:1), EC 2.3.1.51
   1-octadec-11-enoyl-sn-glycerol 3-phosphate + Cis-octadec-11-enoyl-[acyl-carrier protein] (n-C18:1) → Acyl carrier protein + 1,2-dioctadec-11-enoyl-sn-glycerol 3-phosphate  (cytosol)
   Genes: WP_020373128.1

49. CDP-diacylglycerol synthetase (n-C18:1), EC 2.7.7.41
   CTP + H+ + 1,2-dioctadec-11-enoyl-sn-glycerol 3-phosphate → CDP-1,2-dioctadec-11-enoylglycerol + Diphosphate  (cytosol)
   Genes: WP_020373074.1

50. Phosphatidylglycerol synthase (n-C18:1), EC 2.7.8.5
   CDP-1,2-dioctadec-11-enoylglycerol + Glycerol 3-phosphate → CMP + H+ + Phosphatidylglycerophosphate (dioctadec-11-enoyl, n-C18:1)  (cytosol)
   Genes: WP_084661712.1

51. Acylphosphatase (C18:1)
   H2O + Octadecanoyl-phosphate (n-C18:1) → 2 H+ + Octadecenoate (n-C18:1) + Phosphate  (cytosol)
   Genes: WP_020373226.1

52. 2-acyl-glycerophospho-ethanolamine acyltransferase (n-C18:1)
   2-Acyl-sn-glycero-3-phosphoethanolamine (n-C18:1) + ATP + Octadecenoate (n-C18:1) → AMP + Phosphatidylethanolamine (dioctadec-11-enoyl, n-C18:1) + Diphosphate  (cytosol)

53. 2-acyl-glycerophospho-glycerol acyltransferase (n-C18:1)
   2-Acyl-sn-glycero-3-phosphoglycerol (n-C18:1) + ATP + Octadecenoate (n-C18:1) → AMP + Phosphatidylglycerol (dioctadec-11-enoyl, n-C18:1) + Diphosphate  (cytosol)

54. Aldose reductase (acetol)
   Acetol + H+ + NADH → (R)-Propane-1,2-diol + NAD+  (cytosol)

55. Diacylglycerol kinase (n-C12:0)
   1,2-Diacyl-sn-glycerol (didodecanoyl, n-C12:0) + ATP → ADP + H+ + 1,2-didodecanoyl-sn-glycerol 3-phosphate  (cytosol)
   Genes: WP_020376493.1 or WP_084661249.1

56. Diacylglycerol kinase (n-C14:0)
   1,2-Diacyl-sn-glycerol (ditetradecanoyl, n-C14:0) + ATP → ADP + H+ + 1,2-ditetradecanoyl-sn-glycerol 3-phosphate  (cytosol)
   Genes: WP_020376493.1 or WP_084661249.1

57. Diacylglycerol kinase (n-C14:1)
   1,2-Diacyl-sn-glycerol (ditetradec-7-enoyl, n-C14:1) + ATP → ADP + H+ + 1,2-ditetradec-7-enoyl-sn-glycerol 3-phosphate  (cytosol)
   Genes: WP_020376493.1 or WP_084661249.1

58. CDP-diacylglycerol synthetase (n-C14:1), EC 2.7.7.41
   CTP + H+ + 1,2-ditetradec-7-enoyl-sn-glycerol 3-phosphate → CDP-1,2-ditetradec-7-enoylglycerol + Diphosphate  (cytosol)
   Genes: WP_020373074.1

59. Phosphatidylglycerol synthase (n-C14:1)
   CDP-1,2-ditetradec-7-enoylglycerol + Glycerol 3-phosphate → CMP + H+ + Phosphatidylglycerophosphate (ditetradec-7-enoyl, n-C14:1)  (cytosol)
   Genes: WP_084661712.1

60. Diacylglycerol kinase (n-C16:0), EC 2.7.1.107
   1,2-Diacyl-sn-glycerol (dihexadecanoyl, n-C16:0) + ATP → ADP + H+ + 1,2-dihexadecanoyl-sn-glycerol 3-phosphate  (cytosol)
   Genes: WP_020376493.1 or WP_084661249.1

61. Diacylglycerol kinase (n-C16:1)
   1,2-Diacyl-sn-glycerol (dihexadec-9-enoyl, n-C16:1) + ATP → ADP + H+ + 1,2-dihexadec-9-enoyl-sn-glycerol 3-phosphate  (cytosol)
   Genes: WP_020376493.1 or WP_084661249.1

62. Diacylglycerol kinase (n-C18:0)
   1,2-Diacyl-sn-glycerol (dioctadecanoyl, n-C18:0) + ATP → ADP + H+ + 1,2-dioctadecanoyl-sn-glycerol 3-phosphate  (cytosol)
   Genes: WP_020376493.1 or WP_084661249.1

63. Diacylglycerol kinase (n-C18:1)
   1,2-Diacyl-sn-glycerol (dioctadec-11-enoyl, n-C18:1) + ATP → ADP + H+ + 1,2-dioctadec-11-enoyl-sn-glycerol 3-phosphate  (cytosol)
   Genes: WP_020376493.1 or WP_084661249.1

64. Lysophospholipase L2 (2-acylglycerophosphotidate, n-C12:0), EC 3.1.1.5
   2-dodecanoyl-sn-glycerol 3-phosphate + H2O → Dodecanoate (n-C12:0) + Glycerol 3-phosphate + 2 H+  (cytosol)

65. Glycerol-3-phosphate acyltransferase (C12:0), EC 2.3.1.15
   Dodecanoyl-ACP (n-C12:0ACP) + Glycerol 3-phosphate → 1-dodecanoyl-sn-glycerol 3-phosphate + Acyl carrier protein  (cytosol)
   Genes: WP_076007184.1

66. Glycerol-3-phosphate acyltransferase (C14:0), EC 2.3.1.15
   Glycerol 3-phosphate + Myristoyl-ACP (n-C14:0ACP) → 1-tetradecanoyl-sn-glycerol 3-phosphate + Acyl carrier protein  (cytosol)
   Genes: WP_076007184.1

67. Glycerol-3-phosphate acyltransferase (C16:0), EC 2.3.1.15
   Glycerol 3-phosphate + Palmitoyl-ACP (n-C16:0ACP) → 1-hexadecanoyl-sn-glycerol 3-phosphate + Acyl carrier protein  (cytosol)
   Genes: WP_076007184.1

68. Glycerol-3-phosphate acyltransferase (C16:1), EC 2.3.1.15
   Glycerol 3-phosphate + Cis-hexadec-9-enoyl-[acyl-carrier protein] (n-C16:1) → 1-hexadec-9-enoyl-sn-glycerol 3-phosphate + Acyl carrier protein  (cytosol)
   Genes: WP_076007184.1

69. Glycerol-3-phosphate acyltransferase (C18:0), EC 2.3.1.15
   Glycerol 3-phosphate + Octadecanoyl-ACP (n-C18:0ACP) → 1-octadecanoyl-sn-glycerol 3-phosphate + Acyl carrier protein  (cytosol)
   Genes: WP_076007184.1

70. Glycerol-3-phosphate acyltransferase (C18:1), EC 2.3.1.15
   Glycerol 3-phosphate + Cis-octadec-11-enoyl-[acyl-carrier protein] (n-C18:1) → 1-octadec-11-enoyl-sn-glycerol 3-phosphate + Acyl carrier protein  (cytosol)
   Genes: WP_076007184.1

71. Glycerol-3-phosphate dehydrogenase (NAD), EC 1.1.1.94
   Glycerol 3-phosphate + NAD+ ⇌ Dihydroxyacetone phosphate + H+ + NADH  (cytosol)
   Genes: WP_020373122.1

72. Lysophospholipase L2 (2-acylglycerophosphotidate, n-C16:1)
   2-hexadec-9-enoyl-sn-glycerol 3-phosphate + H2O → Glycerol 3-phosphate + 2 H+ + Hexadecenoate (n-C16:1)  (cytosol)

73. Lysophospholipase L2 (2-acylglycerophosphotidate, n-C18:0), EC 3.1.1.5
   2-octadecanoyl-sn-glycerol 3-phosphate + H2O → Glycerol 3-phosphate + 2 H+ + Octadecanoate (n-C18:0)  (cytosol)

74. Lysophospholipase L2 (2-acylglycerophosphotidate, n-C18:1)
   2-octadec-11-enoyl-sn-glycerol 3-phosphate + H2O → Glycerol 3-phosphate + 2 H+ + Octadecenoate (n-C18:1)  (cytosol)

75. Lysophospholipase L2 (2-acylglycerophosphoethanolamine, n-C12:0)
   2-Acyl-sn-glycero-3-phosphoethanolamine (n-C12:0) + H2O → Dodecanoate (n-C12:0) + Sn-Glycero-3-phosphoethanolamine + H+  (cytosol)

76. Glycerophosphodiester phosphodiesterase (Glycerophosphoethanolamine), EC 3.1.4.46
   Sn-Glycero-3-phosphoethanolamine + H2O → Ethanolamine + Glycerol 3-phosphate + H+  (cytosol)
   Genes: WP_020376282.1 or WP_084660822.1

77. Phosphatidate phosphatase (periplasmic, n-C16:1)
   H2O + 1,2-dihexadec-9-enoyl-sn-glycerol 3-phosphate → 1,2-Diacyl-sn-glycerol (dihexadec-9-enoyl, n-C16:1) + Phosphate  (periplasm)

78. Phosphatidate phosphatase (periplasmic, n-C18:0)
   H2O + 1,2-dioctadecanoyl-sn-glycerol 3-phosphate → 1,2-Diacyl-sn-glycerol (dioctadecanoyl, n-C18:0) + Phosphate  (periplasm)

79. Phosphatidylglycerol phosphate phosphatase (periplasm, n-C14:0), EC 3.1.3.27
   H2O + Phosphatidylglycerophosphate (didodecanoyl, n-C12:0) → Phosphatidylglycerol (didodecanoyl, n-C12:0) + Phosphate  (periplasm)

80. Cardiolipin synthase (periplasmic, n-C12:0)
   2 Phosphatidylglycerol (didodecanoyl, n-C12:0) ⇌ Cardiolipin (tetradodecanoyl, n-C12:0) + Glycerol  (periplasm)

81. Cardiolipin hydrolase (periplasm, n-C12:0)
   Cardiolipin (tetradodecanoyl, n-C12:0) + H2O → H+ + 1,2-didodecanoyl-sn-glycerol 3-phosphate + Phosphatidylglycerol (didodecanoyl, n-C12:0)  (periplasm)

82. Phosphatidate phosphatase (periplasmic, n-C12:0)
   H2O + 1,2-didodecanoyl-sn-glycerol 3-phosphate → 1,2-Diacyl-sn-glycerol (didodecanoyl, n-C12:0) + Phosphate  (periplasm)

83. Phospholipase A1 (phosphatidate, n-C12:0) (periplasm), EC 3.1.1.32
   H2O + 1,2-didodecanoyl-sn-glycerol 3-phosphate → 2-dodecanoyl-sn-glycerol 3-phosphate + Dodecanoate (n-C12:0)  (periplasm)

84. Phospholipase A1 (phosphatidylglycerol, n-C12:0) (periplasm)
   H2O + Phosphatidylglycerol (didodecanoyl, n-C12:0) → 2-Acyl-sn-glycero-3-phosphoglycerol (n-C12:0) + Dodecanoate (n-C12:0) + H+  (periplasm)

85. Cardiolipin synthase (periplasmic, n-C14:0)
   2 Phosphatidylglycerol (ditetradecanoyl, n-C14:0) ⇌ Cardiolipin (tetratetradecanoyl, n-C14:0) + Glycerol  (periplasm)

86. Cardiolipin hydrolase (periplasm, n-C14:0)
   Cardiolipin (tetratetradecanoyl, n-C14:0) + H2O → H+ + 1,2-ditetradecanoyl-sn-glycerol 3-phosphate + Phosphatidylglycerol (ditetradecanoyl, n-C14:0)  (periplasm)

87. Phosphatidate phosphatase (periplasmic, n-C14:0)
   H2O + 1,2-ditetradecanoyl-sn-glycerol 3-phosphate → 1,2-Diacyl-sn-glycerol (ditetradecanoyl, n-C14:0) + Phosphate  (periplasm)

88. Phospholipase A2 (phosphatidate, n-C14:0) (periplasm), EC 3.1.1.4
   H2O + 1,2-ditetradecanoyl-sn-glycerol 3-phosphate → 1-tetradecanoyl-sn-glycerol 3-phosphate + H+ + Tetradecanoate (n-C14:0)  (periplasm)

89. Lysophospholipase L1 (2-acylglycerophosphotidate, n-C14:0) (periplasm), EC 3.1.1.5
   1-tetradecanoyl-sn-glycerol 3-phosphate + H2O → Glycerol 3-phosphate + H+ + Tetradecanoate (n-C14:0)  (periplasm)

90. Phospholipase A1 (phosphatidylglycerol, n-C14:0) (periplasm)
   H2O + Phosphatidylglycerol (ditetradecanoyl, n-C14:0) → 2-Acyl-sn-glycero-3-phosphoglycerol (n-C14:0) + H+ + Tetradecanoate (n-C14:0)  (periplasm)

91. Cardiolipin synthase (periplasmic, n-C14:1)
   2 Phosphatidylglycerol (ditetradec-7-enoyl, n-C14:1) ⇌ Cardiolipin (tetratetradec-7-enoyl, n-C14:1) + Glycerol  (periplasm)

92. Cardiolipin hydrolase (periplasm, n-C14:1)
   Cardiolipin (tetratetradec-7-enoyl, n-C14:1) + H2O → H+ + 1,2-ditetradec-7-enoyl-sn-glycerol 3-phosphate + Phosphatidylglycerol (ditetradec-7-enoyl, n-C14:1)  (periplasm)

93. Phosphatidate phosphatase (periplasmic, n-C14:1)
   H2O + 1,2-ditetradec-7-enoyl-sn-glycerol 3-phosphate → 1,2-Diacyl-sn-glycerol (ditetradec-7-enoyl, n-C14:1) + Phosphate  (periplasm)

94. Phospholipase A1 (phosphatidylglycerol, n-C14:1) (periplasm)
   H2O + Phosphatidylglycerol (ditetradec-7-enoyl, n-C14:1) → 2-Acyl-sn-glycero-3-phosphoglycerol (n-C14:1) + H+ + Tetradecenoate (n-C14:1)  (periplasm)

95. Cardiolipin synthase (periplasmic, n-C16:0)
   2 Phosphatidylglycerol (dihexadecanoyl, n-C16:0) ⇌ Cardiolipin (tetrahexadecanoyl, n-C16:0) + Glycerol  (periplasm)

96. Cardiolipin hydrolase (periplasm, n-C16:0)
   Cardiolipin (tetrahexadecanoyl, n-C16:0) + H2O → H+ + 1,2-dihexadecanoyl-sn-glycerol 3-phosphate + Phosphatidylglycerol (dihexadecanoyl, n-C16:0)  (periplasm)

97. Phosphatidate phosphatase (periplasmic, n-C16:0), EC 3.1.3.4
   H2O + 1,2-dihexadecanoyl-sn-glycerol 3-phosphate → 1,2-Diacyl-sn-glycerol (dihexadecanoyl, n-C16:0) + Phosphate  (periplasm)

98. Phospholipase A2 (phosphatidate, n-C16:0) (periplasm), EC 3.1.1.4
   H2O + 1,2-dihexadecanoyl-sn-glycerol 3-phosphate → 1-hexadecanoyl-sn-glycerol 3-phosphate + H+ + Hexadecanoate (n-C16:0)  (periplasm)

99. Lysophospholipase L1 (2-acylglycerophosphotidate, n-C16:0) (periplasm), EC 3.1.1.5
   1-hexadecanoyl-sn-glycerol 3-phosphate + H2O → Glycerol 3-phosphate + H+ + Hexadecanoate (n-C16:0)  (periplasm)

100. Phospholipase A1 (phosphatidylglycerol, n-C16:0) (periplasm)
   H2O + Phosphatidylglycerol (dihexadecanoyl, n-C16:0) → 2-Acyl-sn-glycero-3-phosphoglycerol (n-C16:0) + H+ + Hexadecanoate (n-C16:0)  (periplasm)

101. Cardiolipin synthase (periplasmic, n-C18:1)
   2 Phosphatidylglycerol (dioctadec-11-enoyl, n-C18:1) ⇌ Cardiolipin (tetraoctadec-11-enoyl, n-C18:1) + Glycerol  (periplasm)

102. Cardiolipin hydrolase (periplasm, n-C18:1)
   Cardiolipin (tetraoctadec-11-enoyl, n-C18:1) + H2O → H+ + 1,2-dioctadec-11-enoyl-sn-glycerol 3-phosphate + Phosphatidylglycerol (dioctadec-11-enoyl, n-C18:1)  (periplasm)

103. Phosphatidate phosphatase (periplasmic, n-C18:1)
   H2O + 1,2-dioctadec-11-enoyl-sn-glycerol 3-phosphate → 1,2-Diacyl-sn-glycerol (dioctadec-11-enoyl, n-C18:1) + Phosphate  (periplasm)

104. Phospholipase A1 (phosphatidate, n-C18:1) (periplasm)
   H2O + 1,2-dioctadec-11-enoyl-sn-glycerol 3-phosphate → 2-octadec-11-enoyl-sn-glycerol 3-phosphate + Octadecenoate (n-C18:1)  (periplasm)

105. Phospholipase A1 (phosphatidylglycerol, n-C18:1) (periplasm)
   H2O + Phosphatidylglycerol (dioctadec-11-enoyl, n-C18:1) → 2-Acyl-sn-glycero-3-phosphoglycerol (n-C18:1) + H+ + Octadecenoate (n-C18:1)  (periplasm)

106. Phosphatidylglycerol phosphate phosphatase (periplasm, n-C14:0)
   H2O + Phosphatidylglycerophosphate (ditetradecanoyl, n-C14:0) → Phosphatidylglycerol (ditetradecanoyl, n-C14:0) + Phosphate  (periplasm)

107. Phosphatidylglycerol phosphate phosphatase (periplasm, n-C14:1)
   H2O + Phosphatidylglycerophosphate (ditetradec-7-enoyl, n-C14:1) → Phosphatidylglycerol (ditetradec-7-enoyl, n-C14:1) + Phosphate  (periplasm)

108. Phosphatidylglycerol phosphate phosphatase (periplasm, n-C16:0), EC 3.1.3.27
   H2O + Phosphatidylglycerophosphate (dihexadecanoyl, n-C16:0) → Phosphatidylglycerol (dihexadecanoyl, n-C16:0) + Phosphate  (periplasm)

109. Phosphatidylglycerol phosphate phosphatase (periplasm, n-C16:1), EC 3.1.3.27
   H2O + Phosphatidylglycerophosphate (dihexadec-9-enoyl, n-C16:1) → Phosphatidylglycerol (dihexadec-9-enoyl, n-C16:1) + Phosphate  (periplasm)

110. Phospholipase A1 (phosphatidylglycerol, n-C16:1) (periplasm)
   H2O + Phosphatidylglycerol (dihexadec-9-enoyl, n-C16:1) → 2-Acyl-sn-glycero-3-phosphoglycerol (n-C16:1) + H+ + Hexadecenoate (n-C16:1)  (periplasm)

111. Phospholipase A2 (phosphatidylglycerol, n-C16:1) (periplasm)
   H2O + Phosphatidylglycerol (dihexadec-9-enoyl, n-C16:1) → 1-Acyl-sn-glycero-3-phosphoglycerol (n-C16:1) + H+ + Hexadecenoate (n-C16:1)  (periplasm)

112. Lysophospholipase L1 (2-acylglycerophosphoglycerol, n-C16:1) (periplasm)
   1-Acyl-sn-glycero-3-phosphoglycerol (n-C16:1) + H2O → Glycerophosphoglycerol + H+ + Hexadecenoate (n-C16:1)  (periplasm)

113. Phosphatidylglycerol phosphate phosphatase (periplasm, n-C18:0), EC 3.1.3.27
   H2O + Phosphatidylglycerophosphate (dioctadecanoyl, n-C18:0) → Phosphatidylglycerol (dioctadecanoyl, n-C18:0) + Phosphate  (periplasm)

114. Phospholipase A1 (phosphatidylglycerol, n-C18:0) (periplasm)
   H2O + Phosphatidylglycerol (dioctadecanoyl, n-C18:0) → 2-Acyl-sn-glycero-3-phosphoglycerol (n-C18:0) + H+ + Octadecanoate (n-C18:0)  (periplasm)

115. Phospholipase A2 (phosphatidylglycerol, n-C18:0) (periplasm)
   H2O + Phosphatidylglycerol (dioctadecanoyl, n-C18:0) → 1-Acyl-sn-glycero-3-phosphoglycerol (n-C18:0) + H+ + Octadecanoate (n-C18:0)  (periplasm)

116. Lysophospholipase L1 (2-acylglycerophosphoglycerol, n-C18:0) (periplasm)
   1-Acyl-sn-glycero-3-phosphoglycerol (n-C18:0) + H2O → Glycerophosphoglycerol + H+ + Octadecanoate (n-C18:0)  (periplasm)

117. Phosphatidylglycerol phosphate phosphatase (periplasm, n-C18:1), EC 3.1.3.27
   H2O + Phosphatidylglycerophosphate (dioctadec-11-enoyl, n-C18:1) → Phosphatidylglycerol (dioctadec-11-enoyl, n-C18:1) + Phosphate  (periplasm)

118. Phospholipase A1 (phosphatidate, n-C16:1) (periplasm)
   H2O + 1,2-dihexadec-9-enoyl-sn-glycerol 3-phosphate → 2-hexadec-9-enoyl-sn-glycerol 3-phosphate + Hexadecenoate (n-C16:1)  (periplasm)

119. Phospholipase A1 (phosphatidate, n-C18:0) (periplasm), EC 3.1.1.32
   H2O + 1,2-dioctadecanoyl-sn-glycerol 3-phosphate → 2-octadecanoyl-sn-glycerol 3-phosphate + Octadecanoate (n-C18:0)  (periplasm)

120. Phospholipase A1 (phosphatidylethanolamine, n-C12:0) (periplasm)
   H2O + Phosphatidylethanolamine (didodecanoyl, n-C12:0) → 2-Acyl-sn-glycero-3-phosphoethanolamine (n-C12:0) + Dodecanoate (n-C12:0) + H+  (periplasm)

121. Phospholipase A1 (phosphatidylethanolamine, n-C14:0) (periplasm)
   H2O + Phosphatidylethanolamine (ditetradecanoyl, n-C14:0) → 2-Acyl-sn-glycero-3-phosphoethanolamine (n-C14:0) + H+ + Tetradecanoate (n-C14:0)  (periplasm)

122. Phospholipase A1 (phosphatidylethanolamine, n-C14:1) (periplasm)
   H2O + Phosphatidylethanolamine (ditetradec-7-enoyl, n-C14:1) → 2-Acyl-sn-glycero-3-phosphoethanolamine (n-C14:1) + H+ + Tetradecenoate (n-C14:1)  (periplasm)

123. Phospholipase A1 (phosphatidylethanolamine, n-C16:0) (periplasm), EC 3.1.1.32
   H2O + Phosphatidylethanolamine (dihexadecanoyl, n-C16:0) → 2-Acyl-sn-glycero-3-phosphoethanolamine (n-C16:0) + H+ + Hexadecanoate (n-C16:0)  (periplasm)

124. Phospholipase A1 (phosphatidylethanolamine, n-C16:1) (periplasm)
   H2O + Phosphatidylethanolamine (dihexadec-9enoyl, n-C16:1) → 2-Acyl-sn-glycero-3-phosphoethanolamine (n-C16:1) + H+ + Hexadecenoate (n-C16:1)  (periplasm)

125. Phospholipase A1 (phosphatidylethanolamine, n-C18:0) (periplasm), EC 3.1.1.32
   H2O + Phosphatidylethanolamine (dioctadecanoyl, n-C18:0) → 2-Acyl-sn-glycero-3-phosphoethanolamine (n-C18:0) + H+ + Octadecanoate (n-C18:0)  (periplasm)

126. Phospholipase A1 (phosphatidylethanolamine, n-C18:1) (periplasm)
   H2O + Phosphatidylethanolamine (dioctadec-11-enoyl, n-C18:1) → 2-Acyl-sn-glycero-3-phosphoethanolamine (n-C18:1) + H+ + Octadecenoate (n-C18:1)  (periplasm)

127. Sulfite reductase
   5 H+ + 3 NADH + Sulfite → 3 H2O + Hydrogen sulfide + 3 NAD+  (cytosol)

Genes: WP_076007184.1, WP_020373128.1, WP_020373933.1, WP_020373226.1, WP_020376493.1, WP_084661249.1, WP_020373074.1, WP_020373122.1, WP_020376282.1, WP_084660822.1, WP_084661712.1

Subsystem: Glycerophospholipid metabolism